CTP biosynthesis via de novo pathway in Acinetobacter stercoris

Class: Pyrimidine metabolism. Proteins placed by automatic annotation (unreviewed entries).

Sub-pathway: UDP from UMP (UMPK route)
Step 1 of 1: UMP kinase (EC 2.7.4.22). Genes: pyrH (KPC_0191, A0A2U3MUI7)
  UMP + ATP = UDP + ADP [RHEA:24400]

Sub-pathway: CTP from UDP
Step 2 of 2: CTP synthase (glutamine hydrolyzing) (EC 6.3.4.2). Genes: pyrG (KPC_1268, A0A2U3MXD1)
  UTP + L-glutamine + ATP + H2O = CTP + L-glutamate + ADP + phosphate + 2 H(+) [RHEA:26426]
  L-glutamine + H2O = L-glutamate + NH4(+) [RHEA:15889]
  UTP + NH4(+) + ATP = CTP + ADP + phosphate + 2 H(+) [RHEA:16597]
